Terpenoid backbone biosynthesis - Thermotoga maritima MSB8
KEGG pathway tmi00900
Organism: Thermotoga maritima MSB8 (Prokaryotes > Bacteria > Thermotogota > Thermotoga)
Projected from a reference pathway through KEGG orthologs, so not all of it need apply to this organism.
Class: Metabolism > Metabolism of terpenoids and polyketides

[C5 isoprenoid biosynthesis, non-mevalonate pathway (module M00096, partly present)]
1) D-Glyceraldehyde 3-phosphate + Pyruvate <=> 1-Deoxy-D-xylulose 5-phosphate. Pyruvate + D-Glyceraldehyde 3-phosphate <=> 1-Deoxy-D-xylulose 5-phosphate + CO2 (R05636, EC 2.2.1.7). Catalysed by 1-deoxy-D-xylulose-5-phosphate synthase: THEMA_05375.
2) 1-Deoxy-D-xylulose 5-phosphate => 2-C-Methyl-D-erythritol 4-phosphate. 2-C-Methyl-D-erythritol 4-phosphate + NADP+ <=> 1-Deoxy-D-xylulose 5-phosphate + NADPH + H+ (R05688, EC 1.1.1.267). Catalysed by 1-deoxy-D-xylulose-5-phosphate reductoisomerase: THEMA_00190.
3) 2-C-Methyl-D-erythritol 4-phosphate => 4-(Cytidine 5'-diphospho)-2-C-methyl-D-erythritol. 2-C-Methyl-D-erythritol 4-phosphate + CTP <=> 4-(Cytidine 5'-diphospho)-2-C-methyl-D-erythritol + Diphosphate (R05633, EC 2.7.7.60). Catalysed by 2-C-methyl-D-erythritol 4-phosphate cytidylyltransferase: THEMA_07350.
4) 4-(Cytidine 5'-diphospho)-2-C-methyl-D-erythritol => 2-Phospho-4-(cytidine 5'-diphospho)-2-C-methyl-D-erythritol. 4-(Cytidine 5'-diphospho)-2-C-methyl-D-erythritol + ATP <=> 2-Phospho-4-(cytidine 5'-diphospho)-2-C-methyl-D-erythritol + ADP (R05634, EC 2.7.1.148). Catalysed by 4-diphosphocytidyl-2-C-methyl-D-erythritol kinase: THEMA_07410.
5) 2-Phospho-4-(cytidine 5'-diphospho)-2-C-methyl-D-erythritol => 2-C-Methyl-D-erythritol 2,4-cyclodiphosphate. 2-Phospho-4-(cytidine 5'-diphospho)-2-C-methyl-D-erythritol <=> 2-C-Methyl-D-erythritol 2,4-cyclodiphosphate + CMP (R05637, EC 4.6.1.12). Catalysed by 2-C-methyl-D-erythritol 2,4-cyclodiphosphate synthase: THEMA_01430.
6) 2-C-Methyl-D-erythritol 2,4-cyclodiphosphate => 1-Hydroxy-2-methyl-2-butenyl 4-diphosphate. 2-C-Methyl-D-erythritol 2,4-cyclodiphosphate + 2 Reduced ferredoxin <=> 1-Hydroxy-2-methyl-2-butenyl 4-diphosphate + H2O + 2 Oxidized ferredoxin (R08689, EC 1.17.7.1). Catalysed by (E)-4-hydroxy-3-methylbut-2-enyl-diphosphate synthase: THEMA_00180. Alternatively: 1-Hydroxy-2-methyl-2-butenyl 4-diphosphate + H2O + Oxidized flavodoxin <=> 2-C-Methyl-D-erythritol 2,4-cyclodiphosphate + Reduced flavodoxin (R10859, EC 1.17.7.3). Catalysed by (E)-4-hydroxy-3-methylbut-2-enyl-diphosphate synthase: THEMA_00180.
7) 1-Hydroxy-2-methyl-2-butenyl 4-diphosphate => Isopentenyl diphosphate. 1-Hydroxy-2-methyl-2-butenyl 4-diphosphate + 2 Reduced ferredoxin + 2 H+ <=> Isopentenyl diphosphate + 2 Oxidized ferredoxin + H2O (R05884, EC 1.17.7.4). Catalysed by 4-hydroxy-3-methylbut-2-en-1-yl diphosphate reductase: THEMA_07095.
8) Isopentenyl diphosphate <=> Dimethylallyl diphosphate. Reaction R01123. No gene is listed for this step.

[C10-C20 isoprenoid biosynthesis, bacteria (module M00364, partly present)]
1) Dimethylallyl diphosphate + Isopentenyl diphosphate => Geranyl diphosphate. Dimethylallyl diphosphate + Isopentenyl diphosphate <=> Diphosphate + Geranyl diphosphate (R01658, EC 2.5.1.1). Catalysed by geranylgeranyl diphosphate synthase, type II: THEMA_03995.
2) Geranyl diphosphate + Isopentenyl diphosphate => trans,trans-Farnesyl diphosphate. Geranyl diphosphate + Isopentenyl diphosphate <=> Diphosphate + trans,trans-Farnesyl diphosphate (R02003, EC 2.5.1.10). Catalysed by geranylgeranyl diphosphate synthase, type II: THEMA_03995.
3) trans,trans-Farnesyl diphosphate + Isopentenyl diphosphate => Geranylgeranyl diphosphate. trans,trans-Farnesyl diphosphate + Isopentenyl diphosphate <=> Diphosphate + Geranylgeranyl diphosphate (R02061, EC 2.5.1.29). Catalysed by geranylgeranyl diphosphate synthase, type II: THEMA_03995.

[Further reactions]
  1-Hydroxy-2-methyl-2-butenyl 4-diphosphate => Dimethylallyl diphosphate. Dimethylallyl diphosphate + 2 Oxidized ferredoxin + H2O <=> 1-Hydroxy-2-methyl-2-butenyl 4-diphosphate + 2 Reduced ferredoxin + 2 H+ (R08210, EC 1.17.7.4). Catalysed by 4-hydroxy-3-methylbut-2-en-1-yl diphosphate reductase: THEMA_07095.
  trans,trans-Farnesyl diphosphate => di-trans,poly-cis-Undecaprenyl diphosphate. trans,trans-Farnesyl diphosphate + 8 Isopentenyl diphosphate <=> di-trans,poly-cis-Undecaprenyl diphosphate + 8 Diphosphate (R06447, EC 2.5.1.31). Catalysed by undecaprenyl diphosphate synthase: THEMA_07325.
  trans,trans-Farnesyl diphosphate => all-trans-Octaprenyl diphosphate. trans,trans-Farnesyl diphosphate + 5 Isopentenyl diphosphate <=> all-trans-Octaprenyl diphosphate + 5 Diphosphate (R09248, EC 2.5.1.90). Catalysed by octaprenyl-diphosphate synthase: THEMA_06610.
